Organism: Petunia axillaris
Source: MapMan bin assignment (PLAZA 5.0)

Genes assigned to this bin (2):
- Peaxi162Scf00352g00717
- Peaxi162Scf00520g00217

MapMan bin: Multi-process regulation > phosphatidylinositol and inositol phosphate system > degradation > myo-inositol-1-phosphate phosphatase
Identifier: 27.5.2.1
Parent bin: Multi-process regulation > phosphatidylinositol and inositol phosphate system > degradation
